Cell wall organisation > lignin > monolignol glycosylation and deglycosylation > coniferin beta-glucosidase
Cucumis sativus, MapMan bin assignment (MapMan store resource 536)

Identifier: 21.6.3.2
Parent bin: Cell wall organisation > lignin > monolignol glycosylation and deglycosylation

Genes assigned to this bin (4):
- csav3_1g010960
- csav3_3g044550
- csav3_3g044560
- csav3_4g033920
